One subsystem of EMBL GEMs Streptomyces jeddahensis G25 2015, a genome-scale metabolic model of Streptomyces jeddahensis G25 2015: 10 reactions and 16 genes.
The model file names no subsystems; reactions are grouped by the subsystem or pathway that their identifiers have in BiGG, VMH, KEGG or MetaCyc, so a group may be only a fragment of its pathway.

1. Glucose 6-phosphate dehydrogenase, EC 1.1.1.49
   D-Glucose 6-phosphate + NADP+ <-> 6-phospho-D-glucono-1,5-lactone + H+ + NADPH  (cytosol)
   Genes: WP_067271500.1

2. 6-phosphogluconolactonase, EC 3.1.1.31
   6-phospho-D-glucono-1,5-lactone + H2O -> 6-Phospho-D-gluconate + H+  (cytosol)
   Genes: WP_067271495.1 or WP_067284213.1

3. 6-phosphogluconate dehydratase, EC 4.2.1.12
   6-Phospho-D-gluconate -> 2-Dehydro-3-deoxy-D-gluconate 6-phosphate + H2O  (cytosol)
   Genes: WP_067276287.1

4. 2-dehydro-3-deoxy-phosphogluconate aldolase, EC 4.1.2.55
   2-Dehydro-3-deoxy-D-gluconate 6-phosphate -> Glyceraldehyde 3-phosphate + Pyruvate  (cytosol)
   Genes: WP_067277325.1 or WP_067280562.1 or WP_067283035.1

5. Transaldolase, EC 2.2.1.2
   Glyceraldehyde 3-phosphate + Sedoheptulose 7-phosphate <-> D-Erythrose 4-phosphate + D-Fructose 6-phosphate  (cytosol)
   Genes: WP_067271502.1

6. Transketolase, EC 2.2.1.1
   D-Erythrose 4-phosphate + D-Xylulose 5-phosphate <-> D-Fructose 6-phosphate + Glyceraldehyde 3-phosphate  (cytosol)
   Genes: WP_067271510.1 or WP_067281148.1

7. Transketolase, EC 2.2.1.1
   Alpha-D-Ribose 5-phosphate + D-Xylulose 5-phosphate <-> Glyceraldehyde 3-phosphate + Sedoheptulose 7-phosphate  (cytosol)
   Genes: WP_067271510.1 or WP_067281148.1

8. Phosphogluconate dehydrogenase, EC 1.1.1.44
   6-Phospho-D-gluconate + NADP+ -> CO2 + NADPH + D-Ribulose 5-phosphate  (cytosol)
   Genes: WP_067270932.1 or WP_067281782.1

9. Ribulose 5-phosphate 3-epimerase, EC 5.1.3.1
   D-Ribulose 5-phosphate <-> D-Xylulose 5-phosphate  (cytosol)
   Genes: WP_067274378.1

10. Ribose-5-phosphate isomerase, EC 5.3.1.6
   Alpha-D-Ribose 5-phosphate <-> D-Ribulose 5-phosphate  (cytosol)
   Genes: WP_067273398.1 or WP_067276531.1 or WP_067284414.1

Genes: WP_067277325.1, WP_067280562.1, WP_067283035.1, WP_067276287.1, WP_067271500.1, WP_067270932.1, WP_067281782.1, WP_067271495.1, WP_067284213.1, WP_067274378.1, WP_067273398.1, WP_067276531.1, WP_067284414.1, WP_067271502.1, WP_067271510.1, WP_067281148.1

Subsystem: Pentose phosphate pathway